Pathway: Tyrosine metabolism - Nocardia sputorum
KEGG pathway nspu00350
Organism: Nocardia sputorum (Prokaryotes > Bacteria > Actinomycetota > Nocardia)
Derived from the reference map by orthology, which does not show that the pathway is active here.
Class: Metabolism > Amino acid metabolism

## Tyrosine degradation, tyrosine => homogentisate (module M00044, partly present)
1) L-Tyrosine <=> 3-(4-Hydroxyphenyl)pyruvate. L-Tyrosine + 2-Oxoglutarate <=> 3-(4-Hydroxyphenyl)pyruvate + L-Glutamate (R00734, EC 2.6.1.9). Catalysed by histidinol-phosphate aminotransferase: hisC (IFM12276_43590), IFM12276_46030, IFM12276_61730, pat (IFM12276_66210).
2) 3-(4-Hydroxyphenyl)pyruvate => Homogentisate. 3-(4-Hydroxyphenyl)pyruvate + Oxygen <=> Homogentisate + CO2 (R02521, EC 1.13.11.27). Catalysed by 4-hydroxyphenylpyruvate dioxygenase: IFM12276_56340.
3) Homogentisate => 4-Maleylacetoacetate. Homogentisate + Oxygen <=> 4-Maleylacetoacetate (R02519, EC 1.13.11.5). Catalysed by homogentisate 1,2-dioxygenase: IFM12276_59390.
4) 4-Maleylacetoacetate => 4-Fumarylacetoacetate. Reaction R03181. No gene is listed for this step.
5) 4-Fumarylacetoacetate => Acetoacetate + Fumarate. Acetoacetate + Fumarate <=> 4-Fumarylacetoacetate + H2O (R01364, EC 3.7.1.2). Catalysed by fumarylacetoacetase: IFM12276_59400.

## Further reactions
3,4-Dihydroxyphenylacetaldehyde => 3,4-Dihydroxyphenylacetate. 3,4-Dihydroxyphenylacetaldehyde + NAD+ + H2O <=> 3,4-Dihydroxyphenylacetate + NADH + H+ (R03300, EC 1.2.1.5). Catalysed by aldehyde dehydrogenase (NAD(P)+): IFM12276_64900.
3,4-Dihydroxyphenylacetaldehyde => 3,4-Dihydroxyphenylacetate. 3,4-Dihydroxyphenylacetaldehyde + NADP+ + H2O <=> 3,4-Dihydroxyphenylacetate + NADPH + H+ (R03302, EC 1.2.1.5). Catalysed by aldehyde dehydrogenase (NAD(P)+): IFM12276_64900.
Tyramine => 4-Hydroxyphenylacetaldehyde. Tyramine + H2O + Oxygen <=> 4-Hydroxyphenylacetaldehyde + Ammonia + Hydrogen peroxide (R02382, EC 1.4.3.4). Catalysed by monoamine oxidase: IFM12276_12180, aofH (IFM12276_33580), IFM12276_50900.
4-Hydroxyphenylacetaldehyde <=> 4-Hydroxyphenylacetate. 4-Hydroxyphenylacetaldehyde + NAD+ + H2O <=> 4-Hydroxyphenylacetate + NADH + H+ (R02695, EC 1.2.1.5). Catalysed by aldehyde dehydrogenase (NAD(P)+): IFM12276_64900.
Maleylpyruvate <=> 3-Fumarylpyruvate (R03868, EC 5.2.1.4). Catalysed by maleylpyruvate isomerase: IFM12276_66240.
4-Hydroxyphenylacetaldehyde <=> 4-Hydroxyphenylacetate. 4-Hydroxyphenylacetaldehyde + NADP+ + H2O <=> 4-Hydroxyphenylacetate + NADPH + H+ (R02697, EC 1.2.1.5). Catalysed by aldehyde dehydrogenase (NAD(P)+): IFM12276_64900.
4-Hydroxyphenylacetaldehyde => 4-Hydroxyphenylethanol. 4-Hydroxyphenylethanol + NAD+ <=> 4-Hydroxyphenylacetaldehyde + NADH + H+ (R04304, EC 1.1.1.90). Catalysed by aryl-alcohol dehydrogenase: IFM12276_29140.
Succinate semialdehyde => Succinate. Succinate semialdehyde + NAD+ + H2O <=> Succinate + NADH + H+ (R00713, EC 1.2.1.16). Catalysed by succinate-semialdehyde dehydrogenase / glutarate-semialdehyde dehydrogenase: IFM12276_05350, gabD_1 (IFM12276_16410), gabD2_1 (IFM12276_21820), gabD2_2 (IFM12276_27020), gabD_3 (IFM12276_35510).
Succinate semialdehyde => Succinate. Succinate semialdehyde + NADP+ + H2O <=> Succinate + NADPH + H+ (R00714, EC 1.2.1.16, 1.2.1.79). Catalysed by succinate-semialdehyde dehydrogenase / glutarate-semialdehyde dehydrogenase: IFM12276_05350, gabD_1, gabD2_1, gabD2_2, gabD_3.
Dopamine => 3,4-Dihydroxyphenylacetaldehyde. Dopamine + H2O + Oxygen <=> 3,4-Dihydroxyphenylacetaldehyde + Ammonia + Hydrogen peroxide (R04300, EC 1.4.3.4). Catalysed by monoamine oxidase: IFM12276_12180, aofH, IFM12276_50900.
3-Methoxytyramine => 3-Methoxy-4-hydroxyphenylacetaldehyde. 3-Methoxytyramine + H2O + Oxygen <=> 3-Methoxy-4-hydroxyphenylacetaldehyde + Hydrogen peroxide + Ammonia (R04890, EC 1.4.3.4). Catalysed by monoamine oxidase: IFM12276_12180, aofH, IFM12276_50900.
3-Methoxy-4-hydroxyphenylacetaldehyde => Homovanillate. 3-Methoxy-4-hydroxyphenylacetaldehyde + NAD+ + H2O <=> Homovanillate + NADH + H+ (R04888, EC 1.2.1.5). Catalysed by aldehyde dehydrogenase (NAD(P)+): IFM12276_64900.
3-Methoxy-4-hydroxyphenylacetaldehyde => Homovanillate. 3-Methoxy-4-hydroxyphenylacetaldehyde + NADP+ + H2O <=> Homovanillate + NADPH + H+ (R04889, EC 1.2.1.5). Catalysed by aldehyde dehydrogenase (NAD(P)+): IFM12276_64900.
L-Noradrenaline => 3,4-Dihydroxymandelaldehyde. L-Noradrenaline + H2O + Oxygen <=> 3,4-Dihydroxymandelaldehyde + Ammonia + Hydrogen peroxide (R02532, EC 1.4.3.4). Catalysed by monoamine oxidase: IFM12276_12180, aofH, IFM12276_50900.
3,4-Dihydroxymandelaldehyde <=> 3,4-Dihydroxymandelate. 3,4-Dihydroxymandelaldehyde + NAD+ + H2O <=> 3,4-Dihydroxymandelate + NADH + H+ (R04882, EC 1.2.1.5). Catalysed by aldehyde dehydrogenase (NAD(P)+): IFM12276_64900.
3,4-Dihydroxymandelaldehyde <=> 3,4-Dihydroxymandelate. 3,4-Dihydroxymandelaldehyde + NADP+ + H2O <=> 3,4-Dihydroxymandelate + NADPH + H+ (R04883, EC 1.2.1.5). Catalysed by aldehyde dehydrogenase (NAD(P)+): IFM12276_64900.
L-Normetanephrine => 3-Methoxy-4-hydroxyphenylglycolaldehyde. L-Normetanephrine + H2O + Oxygen <=> 3-Methoxy-4-hydroxyphenylglycolaldehyde + Ammonia + Hydrogen peroxide (R04893, EC 1.4.3.4). Catalysed by monoamine oxidase: IFM12276_12180, aofH, IFM12276_50900.
3-Methoxy-4-hydroxyphenylglycolaldehyde => 3-Methoxy-4-hydroxymandelate. 3-Methoxy-4-hydroxyphenylglycolaldehyde + NAD+ + H2O <=> 3-Methoxy-4-hydroxymandelate + NADH + H+ (R04891, EC 1.2.1.5). Catalysed by aldehyde dehydrogenase (NAD(P)+): IFM12276_64900.
3-Methoxy-4-hydroxyphenylglycolaldehyde => 3-Methoxy-4-hydroxymandelate. 3-Methoxy-4-hydroxyphenylglycolaldehyde + NADP+ + H2O <=> 3-Methoxy-4-hydroxymandelate + NADPH + H+ (R04892, EC 1.2.1.5). Catalysed by aldehyde dehydrogenase (NAD(P)+): IFM12276_64900.
L-Adrenaline => 3,4-Dihydroxymandelaldehyde. L-Adrenaline + H2O + Oxygen <=> 3,4-Dihydroxymandelaldehyde + Methylamine + Hydrogen peroxide (R02919, EC 1.4.3.4). Catalysed by monoamine oxidase: IFM12276_12180, aofH, IFM12276_50900.
L-Metanephrine => 3-Methoxy-4-hydroxyphenylglycolaldehyde. L-Metanephrine + H2O + Oxygen <=> 3-Methoxy-4-hydroxyphenylglycolaldehyde + Hydrogen peroxide + Methylamine (R04894, EC 1.4.3.4). Catalysed by monoamine oxidase: IFM12276_12180, aofH, IFM12276_50900.
3,4-Dihydroxyphenylethyleneglycol <=> 3,4-Dihydroxymandelaldehyde. 3,4-Dihydroxyphenylethyleneglycol + NAD+ <=> 3,4-Dihydroxymandelaldehyde + NADH + H+ (R04880, EC 1.1.1.1). Catalysed by S-(hydroxymethyl)glutathione dehydrogenase / alcohol dehydrogenase: IFM12276_46460; alcohol dehydrogenase, propanol-preferring: IFM12276_11230, adh (IFM12276_37370).
